EMBL GEMs Granulicatella balaenopterae DSM 15827: Cysteine Metabolism
Organism: Granulicatella balaenopterae DSM 15827
6 reactions and 5 genes.
The model file names no subsystems; reactions are grouped by the subsystem or pathway that their identifiers have in BiGG, VMH, KEGG or MetaCyc, so a group may be only a fragment of its pathway.

1. Alanyl aminopeptidase (cys-gly) (AMPTASECG), EC 3.4.13.18
   Cys-Gly + H2O → L-Cysteine + Glycine  (cytosol)
   Genes: WP_089746130.1

2. Cysteine desulfurase (CYSDSF)
   L-Cysteine → L-Alanine + Sulfur  (cytosol)
   Genes: WP_089746130.1

3. Sulfate adenyltransferase (SADT2), EC 2.7.7.4
   ATP + GTP + H2O + Sulfate → Adenosine 5'-phosphosulfate + GDP + Phosphate + Diphosphate  (cytosol)
   Genes: WP_089747329.1

4. Serine O-acetyltransferase (SERAT), EC 2.3.1.30
   Acetyl-CoA + L-Serine ⇌ O-Acetyl-L-serine + CoA  (cytosol)
   Genes: WP_089746454.1 or WP_089747115.1

5. O-acetyl-L-serine sulfhydrylase (SLCYSS), EC 2.5.1.47
   O-Acetyl-L-serine + Thiosulfate → Acetate + S-Sulfo-L-cysteine  (cytosol)
   Genes: WP_089746331.1

6. S-sulfo-L-cysteine sulfite lyase (SCYSSL)
   2 Reduced glutathione + S-Sulfo-L-cysteine → L-Cysteine + Oxidized glutathione + H+ + Sulfite  (cytosol)